Thiamine metabolism in Oleispira sp.
Subsystem of Oleispira_sp__MAG_03__testmultiplegenomes_RAST_fbamodel_SEED_model (TheMEMOLab/SalmonMicrobialGenomeAtlas_SMGA), a genome-scale metabolic model of Oleispira sp.. It holds 7 reactions and 5 genes.
The model file names no subsystems; reactions are grouped by the subsystem or pathway that their identifiers have in BiGG, VMH, KEGG or MetaCyc, so a group may be only a fragment of its pathway.

1. ATP:4-amino-5-hydroxymethyl-2-methylpyrimidine 5-phosphotransferase, EC 2.7.1.49
   ATP + Toxopyrimidine => ADP + H+ + 4-Amino-5-phosphomethyl-2-methylpyrimidine  (cytosol_0)
   Genes: Oleispira_sp._MAG_03__testmultiplegenomes.RAST.CDS.1087

2. ATP:4-amino-2-methyl-5-phosphomethylpyrimidine phosphotransferase, EC 2.7.4.7
   ATP + H+ + 4-Amino-5-phosphomethyl-2-methylpyrimidine => ADP + 4-Amino-2-methyl-5-diphosphomethylpyrimidine  (cytosol_0)
   Genes: Oleispira_sp._MAG_03__testmultiplegenomes.RAST.CDS.1087

3. thiC gene name, EC 4.1.99.17
   S-Adenosyl-L-methionine + AIR <=> Formate + L-Methionine + H+ + CO + 4-Amino-5-phosphomethyl-2-methylpyrimidine + 5'-Deoxyadenosine  (cytosol_0)
   Genes: Oleispira_sp._MAG_03__testmultiplegenomes.RAST.CDS.1083

4. 1-Deoxy-D-xylulose-5-phosphate pyruvate-lyase (carboxylating), EC 2.2.1.7
   Pyruvate + H+ + Glyceraldehyde3-phosphate => CO2 + 1-deoxy-D-xylulose5-phosphate  (cytosol_0)
   Genes: Oleispira_sp._MAG_03__testmultiplegenomes.RAST.CDS.1622

5. ATP:thiamin-phosphate phosphotransferase, EC 2.7.4.16
   ATP + H+ + Thiamine phosphate => ADP + TPP  (cytosol_0)
   Genes: Oleispira_sp._MAG_03__testmultiplegenomes.RAST.CDS.2006

6. glycine oxidase, EC 1.4.3.19
   O2 + Glycine => H2O2 + Iminoglycine  (cytosol_0)
   Genes: Oleispira_sp._MAG_03__testmultiplegenomes.RAST.CDS.1084

7. ATP thiamine diphosphotransferase, EC 2.7.6.2
   ATP + Thiamin => TPP + H+ + AMP  (cytosol_0)
   Genes: unknown gene